One subsystem of 730.26 (emmamglass/ProbioticsAndWomensHealth), a genome-scale metabolic model of Pseudactinobacillus ducreyi: 43 reactions.
The model file names no subsystems; reactions are grouped by the subsystem or pathway that their identifiers have in BiGG, VMH, KEGG or MetaCyc, so a group may be only a fragment of its pathway.

1. Biotin ABC transporter
   BIOT [extracellular] + H2O [extracellular] + ATP [cytosol] => ADP [cytosol] + Phosphate [cytosol] + H+ [cytosol] + BIOT [cytosol]

2. Riboflavin permease
   Riboflavin [extracellular] <=> Riboflavin [cytosol]

3. Thiamine Transport Via Abc System, EC 7.6.2.p
   Thiamin [extracellular] + H2O [extracellular] + ATP [cytosol] => ADP [cytosol] + Phosphate [cytosol] + H+ [cytosol] + Thiamin [cytosol]

4. Light_rxn_1
   2 NADPH [cytosol] + O2 [cytosol] + 14 H+ [cytosol] => 12 H+ [extracellular] + 2 H2O [extracellular] + 2 NADP [cytosol]

5. JM_Cre_733
   Oxaloacetate [extracellular] + Citrate [extracellular] + H+ [extracellular] <=> Oxaloacetate [cytosol] + H+ [cytosol] + Citrate [cytosol]

6. Nicotinamide Transport
   Nicotinamide [extracellular] <=> Nicotinamide [cytosol]

7. Mg2+-Importing Atpase, EC 3.6.3.2, 7.2.2.m
   Mg [extracellular] + H2O [extracellular] + ATP [cytosol] => ADP [cytosol] + Phosphate [cytosol] + H+ [cytosol] + Mg [cytosol]

8. nitrite Reductase (Menaquinole-8, periplasm)
   Nitrite [extracellular] + 3 Menaquinol 8 [extracellular] + H+ [extracellular] => 3 Menaquinone 8 [cytosol] + 2 H2O [cytosol] + NH3 [cytosol]

9. Trithionate Reductase
   Trithionate [extracellular] + Menaquinol 8 [extracellular] <=> Sulfite [cytosol] + H2S2O3 [cytosol] + Menaquinone 8 [cytosol]

10. Pantothenate transport via diffusion (extracellular to periplasm)
   PAN [extracellular] <=> PAN [cytosol]

11. deoxycytidine transport via diffusion (extracellular to periplasm)
   Deoxycytidine [extracellular] <=> Deoxycytidine [cytosol]

12. Fructose transport via PEP:Pyr PTS (f6p generating) (periplasm)
   D-Fructose [extracellular] + Phosphoenolpyruvate [cytosol] => Pyruvate [cytosol] + D-fructose-6-phosphate [cytosol]

13. Cotransport of L-methionine and H+
   2 L-Methionine [extracellular] + 2 H+ [extracellular] <=> 2 L-Methionine [cytosol] + 2 H+ [cytosol]

14. Chloride/Proton Antiport
   2 Cl- [extracellular] + H+ [extracellular] <=> H+ [cytosol] + 2 Cl- [cytosol]

15. TRANS-RXN-227.cm
   Citrulline [extracellular] <=> Citrulline [cytosol]

16. Cotransport of L-cysteine and H+
   2 L-Cysteine [extracellular] + 2 H+ [extracellular] <=> 2 H+ [cytosol] + 2 L-Cysteine [cytosol]

17. -
   L-Glutamate [extracellular] + L-Proline [extracellular] <=> L-Glutamate [cytosol] + L-Proline [cytosol]

18. aspartate-glutamate peroxisomal shuttle
   L-Glutamate [extracellular] + L-Aspartate [extracellular] <=> L-Glutamate [cytosol] + L-Aspartate [cytosol]

19. sulfate transport via sodium symport
   2 Na+ [extracellular] + Sulfate [extracellular] <=> Sulfate [cytosol] + 2 Na+ [cytosol]

20. Atp Phosphohydrolase (Polar-Amino-Acid-Importing), EC 3.6.3.21
   L-Threonine [extracellular] + H2O [extracellular] + ATP [cytosol] => ADP [cytosol] + Phosphate [cytosol] + H+ [cytosol] + L-Threonine [cytosol]

21. Nonpolar-Amino-Acid-Transporting Atpase, EC 3.6.3.22
   H2O [extracellular] + ATP [cytosol] + L-Tryptophan [extracellular] => L-Tryptophan [cytosol] + ADP [cytosol] + Phosphate [cytosol] + H+ [cytosol]

22. nitrate transport in via proton symport
   H+ [extracellular] + Nitrate [extracellular] <=> H+ [cytosol] + Nitrate [cytosol]

23. Light_rxn_2
   3 Phosphate [extracellular] + 3 ADP [cytosol] + 14 H+ [extracellular] <=> 3 H2O [cytosol] + 3 ATP [cytosol] + 11 H+ [cytosol]

24. Phosphate-Transporting Atpase, EC 3.6.3.27, 3.A.1.7.-, 7.3.2.1
   H2O [extracellular] + Phosphate [extracellular] + ATP [cytosol] => ADP [cytosol] + 2 Phosphate [cytosol] + H+ [cytosol]

25. Cotransport of L-histidine and H+
   2 H+ [extracellular] + 2 L-Histidine [extracellular] <=> 2 H+ [cytosol] + 2 L-Histidine [cytosol]

26. adenosine transport via diffusion (extracellular to periplasm)
   Adenosine [extracellular] <=> Adenosine [cytosol]

27. Abc-Type Manganese Permease Complex, EC 3.6.3.35, 3.A.1.15.-, 7.2.2.c
   Mn2+ [extracellular] + H2O [extracellular] + ATP [cytosol] <=> Mn2+ [cytosol] + ADP [cytosol] + Phosphate [cytosol] + H+ [cytosol]

28. Cotransport of L-leucine and H+
   2 L-Leucine [extracellular] + 2 H+ [extracellular] <=> 2 H+ [cytosol] + 2 L-Leucine [cytosol]

29. Folate Transport (Plasma Membrane)
   Folate [extracellular] <=> Folate [cytosol]

30. Pyridoxine active transporter
   H2O [cytosol] + ATP [cytosol] + Pyridoxol [extracellular] => ADP [cytosol] + Phosphate [cytosol] + H+ [cytosol] + Pyridoxol [cytosol]

31. Rxnbwi-115367.Ce
   Co2+ [extracellular] + H2O [extracellular] + ATP [cytosol] <=> ADP [cytosol] + Phosphate [cytosol] + H+ [cytosol] + Co2+ [cytosol]

32. calcium efflux  via ABC system, EC 3.6.3.-, 3.6.3.8, 7.2.2.h
   H2O [extracellular] + ATP [cytosol] + Ca2+ [extracellular] <=> ADP [cytosol] + Phosphate [cytosol] + Ca2+ [cytosol] + H+ [cytosol]

33. Nonpolar-Amino-Acid-Transporting Atpase, EC 3.6.3.22
   L-Valine [extracellular] + H2O [extracellular] + ATP [cytosol] => ADP [cytosol] + Phosphate [cytosol] + H+ [cytosol] + L-Valine [cytosol]

34. Cotransport of L-alanine and H+
   2 L-Alanine [extracellular] + 2 H+ [extracellular] <=> 2 L-Alanine [cytosol] + 2 H+ [cytosol]

35. Cotransport of L-phenylalanine and H+
   2 L-Phenylalanine [extracellular] + 2 H+ [extracellular] <=> 2 L-Phenylalanine [cytosol] + 2 H+ [cytosol]

36. ATP phosphohydrolase (polar-amino-acid-importing), EC 3.6.3.21
   H2O [extracellular] + ATP [cytosol] + L-Tyrosine [extracellular] => ADP [cytosol] + Phosphate [cytosol] + H+ [cytosol] + L-Tyrosine [cytosol]

37. sodium independent glutamine/arginine exchange
   L-Arginine [extracellular] + L-Glutamine [extracellular] <=> L-Arginine [cytosol] + L-Glutamine [cytosol]

38. Cotransport of L-glycine and H+
   2 Glycine [extracellular] + 2 H+ [extracellular] <=> 2 Glycine [cytosol] + 2 H+ [cytosol]

39. Nitrogen exchange, diffusion
   N2 [extracellular] <=> N2 [cytosol]

40. Trans-Rxnbwi-115362.Ce.Maizeexp.Asn_Asn
   L-Asparagine [extracellular] <=> L-Asparagine [cytosol]

41. Cotransport of L-serine and H+
   2 L-Serine [extracellular] + 2 H+ [extracellular] <=> 2 L-Serine [cytosol] + 2 H+ [cytosol]

42. Trans-Rxnbwi-115637.Ce.Maizeexp.Ile_Ile
   H+ [extracellular] + L-Isoleucine [extracellular] <=> H+ [cytosol] + L-Isoleucine [cytosol]

43. L-Lysine Transport Out Via Proton Antiport Reversible
   L-Lysine [extracellular] + H+ [extracellular] <=> L-Lysine [cytosol] + H+ [cytosol]

Subsystem: Transport